MapMan bin: Cytoskeleton organisation > actin and tubulin folding > CCT chaperonin folding complex > subunit eta (CCT7)
Species: Avicennia marina
Database: MapMan bin assignment (PLAZA 5.0)
Identifier: 20.3.1.7
Parent bin: Cytoskeleton organisation > actin and tubulin folding > CCT chaperonin folding complex

Genes assigned to this bin (1):
- MSTRG.11745
